Nitrate reduction (assimilation) in Pseudorhizobium banfieldiae

Class: Nitrogen metabolism. Proteins placed by automatic annotation (unreviewed entries).

Other members. Genes: nasD (NT26_3214, L0NKV4)
